Central Metabolism in Zhouia amylolytica CGMCC 1 6114
Subsystem of EMBL GEMs Zhouia amylolytica CGMCC 1 6114, a genome-scale metabolic model of Zhouia amylolytica CGMCC 1 6114. It holds 3 reactions and 7 genes.
The model file names no subsystems; reactions are grouped by the subsystem or pathway that their identifiers have in BiGG, VMH, KEGG or MetaCyc, so a group may be only a fragment of its pathway.

reaction | equation | compartment | EC | gene rule | PMID
Inositol 2-dehydrogenase | Myo-Inositol + Nicotinamide adenine dinucleotide → H+ + Nicotinamide adenine dinucleotide - reduced + 2-Inosose | cytosol | 1.1.1.18 | WP_074979745.1 or WP_074980285.1 | -
3-oxoacid CoA-transferase (Succinyl-CoA: acetoacetate) | Acetoacetate + Succinyl-CoA → Acetoacetyl-CoA + Succinate | cytosol | 2.8.3.5 | WP_038268417.1 or WP_074976521.1 or (WP_038268417.1 and WP_074976521.1) | -
Fumarate reductase / succinate dehydrogenase (irreversible) (periplasmic, membrane potential dissipating) | Menaquinone 8 [cytosol] + Succinate [cytosol] + 2 H+ [periplasm] → Fumarate [cytosol] + 2 H+ [cytosol] + Menaquinol 8 [cytosol] | several | - | WP_038268427.1 and WP_038268429.1 and WP_038268431.1 | -